Phytohormone action > signalling peptides > NCRP (non-cysteine-rich-peptide) category > GLV/RGF/CLEL-peptide activity
Malus domestica, MapMan bin assignment (PLAZA 5.0)

Identifier: 11.10.1.8
Parent bin: Phytohormone action > signalling peptides > NCRP (non-cysteine-rich-peptide) category
Child terms with annotated genes: Phytohormone action > signalling peptides > NCRP (non-cysteine-rich-peptide) category > GLV/RGF/CLEL-peptide activity > RGF-precursor polypeptide (11); Phytohormone action > signalling peptides > NCRP (non-cysteine-rich-peptide) category > GLV/RGF/CLEL-peptide activity > RGF-peptide receptor (RGFR) (9)

Phytohormone action > signalling peptides > NCRP (non-cysteine-rich-peptide) category > GLV/RGF/CLEL-peptide activity > RGF-precursor polypeptide (11):
- MD07G1116200
- MD06G1232300
- MD17G1067000
- MD13G1055500
- MD15G1335300
- MD00G1115000
- MD16G1055300
- MD01G1015700
- MD15G1160900
- MD02G1016300
- MD13G1056400

Phytohormone action > signalling peptides > NCRP (non-cysteine-rich-peptide) category > GLV/RGF/CLEL-peptide activity > RGF-peptide receptor (RGFR) (9):
MD00G1164700, MD03G1036900, MD05G1018000, MD05G1035300, MD06G1170200, MD10G1037600, MD10G1169800, MD11G1038100, MD16G1236300
